# maker-scaffold06891-augustus-gene-0.11 targets

Organism: Castanea mollissima
Source: PlantRegMap

Genes with the motif in their promoter (887):
g78351, g17965, g21179, augustus_masked-scaffold19598-abinit-gene-0.0, g52599, g46766, g20360, g33155, snap_masked-scaffold00753-abinit-gene-0.31, g17157, g42383, g68373, snap_masked-scaffold39197-abinit-gene-0.3, g16095, maker-scaffold05540-snap-gene-0.13, maker-scaffold10835-augustus-gene-0.10, maker-scaffold30548-snap-gene-0.3, snap_masked-scaffold01051-abinit-gene-0.18, g26333, g79392, g48681, g78462, snap_masked-scaffold07979-abinit-gene-0.9, maker-scaffold01488-augustus-gene-0.36, augustus_masked-scaffold00647-abinit-gene-0.8,
g49292, augustus_masked-scaffold02334-abinit-gene-0.1, g11383, g40575, g49971, snap_masked-scaffold09881-abinit-gene-0.6, g43096, g1613, g2301, g15576, g5783, maker-scaffold08352-augustus-gene-0.4, g52475, g13217, g37722, maker-scaffold00445-snap-gene-1.23, maker-scaffold01880-augustus-gene-0.32, g71310, g4184, g74333, g28656, snap_masked-scaffold31660-abinit-gene-0.1, g8484, g7771, g30261,
g53285, g28890, g70969, maker-scaffold02651-snap-gene-0.26, g42593, g11454, g17911, g31018, augustus_masked-scaffold08135-abinit-gene-0.0, g31157, g51320, g1791, g36259, g50577, g19757, maker-scaffold03693-augustus-gene-0.13, g3190, snap_masked-scaffold32406-abinit-gene-0.2, g34517, g11749, maker-scaffold03151-snap-gene-0.30, g38346, g41668, g26349, g62945,
g51785, g42660, g79433, g61855, maker-scaffold00859-snap-gene-0.56, g6972, g62493, g5183, maker-scaffold00806-snap-gene-0.50, g44100, g72906, g40322, g18622, g57797, g4470, maker-scaffold07778-snap-gene-0.19, g2165, augustus_masked-scaffold03112-abinit-gene-0.2, g72050, maker-scaffold03809-augustus-gene-0.15, augustus_masked-scaffold40276-abinit-gene-0.0, augustus_masked-scaffold01291-abinit-gene-0.9, snap_masked-scaffold01375-abinit-gene-0.29, g12199, g68218,
g44001, maker-scaffold34350-snap-gene-0.0, maker-scaffold00463-snap-gene-0.33, g37329, g7738, snap_masked-scaffold14076-abinit-gene-0.2, snap_masked-scaffold07793-abinit-gene-0.7, maker-scaffold10242-snap-gene-0.8, maker-scaffold06512-augustus-gene-0.10, snap_masked-scaffold04290-abinit-gene-0.8, snap_masked-scaffold18179-abinit-gene-0.3, g52824, g10369, g12230, g52704, maker-scaffold32270-snap-gene-0.7, augustus_masked-scaffold08764-abinit-gene-0.0, g11719, g73278, g1235, g75714, maker-scaffold30224-augustus-gene-0.3, g5785, g36309, g2677,
maker-scaffold00950-augustus-gene-0.30, g4202, g6703, g56520, g77683, g46609, g40059, g14707, maker-scaffold19395-snap-gene-0.8, maker-scaffold00937-snap-gene-0.36, augustus_masked-scaffold09862-abinit-gene-0.2, maker-scaffold05343-augustus-gene-0.14, augustus_masked-scaffold16991-abinit-gene-0.0, maker-scaffold10428-augustus-gene-0.10, g62682, g46965, g19183, g5903, g7777, g51719, maker-scaffold06728-snap-gene-0.15, g65620, g26645, g66535, g79859,
g21653, g13289, g76557, g65975, g56149, maker-scaffold19921-augustus-gene-0.4, maker-scaffold12825-snap-gene-0.11, g1134, snap_masked-scaffold11589-abinit-gene-0.5, g4925, g30911, snap_masked-scaffold12688-abinit-gene-0.4, g54101, augustus_masked-scaffold09787-abinit-gene-0.0, g34908, snap_masked-scaffold03348-abinit-gene-0.15, g3353, g26692, g10185, g62578, snap_masked-scaffold39437-abinit-gene-0.2, g9956, g75111, g75638, augustus_masked-scaffold05728-abinit-gene-0.5,
g35714, augustus_masked-scaffold03365-abinit-gene-0.7, g49591, g64357, g1576, g29521, maker-scaffold08055-snap-gene-0.16, g20410, g75623, snap_masked-scaffold18002-abinit-gene-0.2, augustus_masked-scaffold03469-abinit-gene-0.0, g18274, g68902, g41388, maker-scaffold03581-augustus-gene-0.18, g60730, maker-scaffold08471-snap-gene-0.8, g32260, g22144, g29850, g34436, maker-scaffold25948-snap-gene-0.4, g79402, maker-scaffold08657-snap-gene-0.12, g51833,
g31421, g13497, augustus_masked-scaffold08597-abinit-gene-0.0, g51309, g40365, g45422, g8565, g37579, g52556, g74740, snap_masked-scaffold00829-abinit-gene-0.14, g12181, maker-scaffold01240-augustus-gene-0.24, g57317, g78915, maker-scaffold00941-snap-gene-0.37, g46957, snap_masked-scaffold05614-abinit-gene-0.9, g48147, g59929, g34548, g11084, maker-scaffold01780-augustus-gene-0.16, g22404, g25081,
maker-scaffold04333-augustus-gene-0.14, g49224, g10987, maker-scaffold07466-augustus-gene-0.6, g6068, maker-scaffold01316-snap-gene-0.45, maker-scaffold28190-augustus-gene-0.2, g58399, augustus_masked-scaffold08353-abinit-gene-0.0, g37957, g77962, g54069, maker-scaffold00101-augustus-gene-0.33, maker-scaffold14473-augustus-gene-0.2, g74319, g60311, g72556, snap_masked-scaffold00385-abinit-gene-1.8, g57724, maker-scaffold04455-snap-gene-0.25, augustus_masked-scaffold19923-abinit-gene-0.0, g55550, g19439, g69305, g21623,
g28367, snap_masked-scaffold31444-abinit-gene-0.4, g30854, g75189, g63569, g32957, g28689, g2449, g10008, g37972, g29702, g74122, maker-scaffold01755-snap-gene-0.22, maker-scaffold00892-snap-gene-0.49, g31995, g74921, maker-scaffold27201-snap-gene-0.3, maker-scaffold05200-augustus-gene-0.12, maker-scaffold06980-augustus-gene-0.6, g34252, g15078, g59358, g21214, maker-scaffold08279-snap-gene-0.14, g50065,
maker-scaffold00098-snap-gene-0.37, g46004, augustus_masked-scaffold32998-abinit-gene-0.0, snap_masked-scaffold16925-abinit-gene-0.5, maker-scaffold00045-snap-gene-1.68, g51021, g54291, maker-scaffold03890-snap-gene-0.26, g48442, g18020, augustus_masked-scaffold16044-abinit-gene-0.1, g33450, g72389, g12302, g39720, maker-scaffold18326-snap-gene-0.7, g68919, snap_masked-scaffold06259-abinit-gene-0.13, maker-scaffold22101-snap-gene-0.3, maker-scaffold01802-snap-gene-0.32, maker-scaffold03894-augustus-gene-0.10, maker-scaffold26739-snap-gene-0.4, g43899, g4145, g2522,
maker-scaffold05705-snap-gene-0.17, g74579, g57642, g30642, g6934, maker-scaffold00120-snap-gene-1.41, maker-scaffold00669-augustus-gene-0.36, g36622, g48680, g34933, g79374, snap_masked-scaffold00861-abinit-gene-0.13, g71419, g48372, maker-scaffold00823-augustus-gene-0.44, g70800, g10009, maker-scaffold00333-augustus-gene-1.15, g27942, augustus_masked-scaffold02715-abinit-gene-0.5, maker-scaffold12591-augustus-gene-0.5, maker-scaffold25729-snap-gene-0.6, g25904, maker-scaffold22537-snap-gene-0.5, g34218,
g1990, maker-scaffold24020-augustus-gene-0.2, g58342, g1888, snap_masked-scaffold08079-abinit-gene-0.10, g45393, g15371, g38735, maker-scaffold07451-augustus-gene-0.8, maker-scaffold05852-augustus-gene-0.9, g29822, g40881, maker-scaffold03450-augustus-gene-0.18, g31722, g36311, g3940, maker-scaffold05180-augustus-gene-0.9, g72929, g20702, maker-scaffold01372-augustus-gene-0.32, g3018, maker-scaffold00370-augustus-gene-1.15, g66293, g67717, g9508,
augustus_masked-scaffold00625-abinit-gene-0.13, maker-scaffold00047-snap-gene-0.23, g45404, g18046, augustus_masked-scaffold03007-abinit-gene-0.8, maker-scaffold03270-snap-gene-0.24, g35159, g15915, g77940, maker-scaffold28378-snap-gene-0.0, g10540, maker-scaffold00704-augustus-gene-0.36, maker-scaffold22723-augustus-gene-0.3, g78040, g50280, maker-scaffold04060-snap-gene-0.16, g50331, g62088, g33249, g41342, g76803, g38877, g55323, g53920, g63748,
g41660, g70462, g34279, g20628, g70588, maker-scaffold03579-snap-gene-0.20, g13849, g72016, g74440, maker-scaffold01562-augustus-gene-0.33, g45039, g19030, snap_masked-scaffold11118-abinit-gene-0.1, g344, augustus_masked-scaffold00551-abinit-gene-0.3, augustus_masked-scaffold04593-abinit-gene-0.5, snap_masked-scaffold02525-abinit-gene-0.8, g27883, g43642, g30542, maker-scaffold05952-augustus-gene-0.13, g59884, maker-scaffold13915-snap-gene-0.4, g7963, g58866,
snap_masked-scaffold30888-abinit-gene-0.1, maker-scaffold07675-augustus-gene-0.12, g15481, g18611, g11304, g56508, g9370, maker-scaffold03190-augustus-gene-0.16, maker-scaffold00406-snap-gene-0.46, g14072, g35164, g70048, g69918, augustus_masked-scaffold03983-abinit-gene-0.6, maker-scaffold02723-augustus-gene-0.17, g68349, augustus_masked-scaffold05663-abinit-gene-0.2, g30169, g28319, g78410, g55094, augustus_masked-scaffold02196-abinit-gene-0.9, g26464, g29009, g76802,
g76368, g1612, g52196, g25398, maker-scaffold07572-snap-gene-0.17, g78370, augustus_masked-scaffold05288-abinit-gene-0.0, g6191, augustus_masked-scaffold07477-abinit-gene-0.1, g4661, maker-scaffold01803-snap-gene-0.30, g9131, g19273, g18100, g17820, maker-scaffold01471-snap-gene-0.20, maker-scaffold09530-augustus-gene-0.9, g79375, maker-scaffold00541-augustus-gene-0.44, g15878, g29374, g55697, g1251, g30020, snap_masked-scaffold00697-abinit-gene-0.20,
g2227, maker-scaffold00363-snap-gene-0.38, maker-scaffold06551-augustus-gene-0.8, g34219, augustus_masked-scaffold00508-abinit-gene-0.8, maker-scaffold00728-snap-gene-0.41, g35033, snap_masked-scaffold00968-abinit-gene-0.24, maker-scaffold00084-snap-gene-1.43, augustus_masked-scaffold21998-abinit-gene-0.0, g52860, maker-scaffold29702-augustus-gene-0.2, maker-scaffold04453-augustus-gene-0.16, g74080, maker-scaffold06953-snap-gene-0.18, snap_masked-scaffold37524-abinit-gene-0.3, g29026, maker-scaffold00669-augustus-gene-0.34, g39552, maker-scaffold02204-snap-gene-0.35, maker-scaffold00864-augustus-gene-0.40, g78571, maker-scaffold11589-augustus-gene-0.8, maker-scaffold03639-augustus-gene-0.18, g20997,
snap_masked-scaffold05133-abinit-gene-0.16, g11227, g39315, maker-scaffold00150-augustus-gene-1.22, g10909, g55141, g48999, g20252, g52207, augustus_masked-scaffold33176-abinit-gene-0.2, g31876, g28932, g32816, maker-scaffold11698-augustus-gene-0.9, g80166, augustus_masked-scaffold08273-abinit-gene-0.1, g2270, g41708, augustus_masked-scaffold00791-abinit-gene-0.6, maker-scaffold02680-augustus-gene-0.34, g25098, g80243, maker-scaffold00884-augustus-gene-0.29, maker-scaffold03763-augustus-gene-0.19, g59468,
g69519, snap_masked-scaffold36678-abinit-gene-0.2, augustus_masked-scaffold12006-abinit-gene-0.1, g28110, maker-scaffold02204-augustus-gene-0.34, maker-scaffold01302-augustus-gene-0.36, g46729, g36156, g24656, maker-scaffold03368-augustus-gene-0.16, g2234, g47643, g71973, g42932, maker-scaffold16068-augustus-gene-0.4, maker-scaffold02926-snap-gene-0.28, g40643, g68716, maker-scaffold04153-snap-gene-0.15, g51168, g56980, maker-scaffold01323-snap-gene-0.37, g13116, g17079, maker-scaffold00621-snap-gene-0.42,
g29344, g61613, snap_masked-scaffold02594-abinit-gene-0.13, maker-scaffold03951-snap-gene-0.21, g45798, g36528, g14433, snap_masked-scaffold21223-abinit-gene-0.3, g77773, g2289, maker-scaffold04558-augustus-gene-0.9, g24034, g46280, g42193, maker-scaffold03883-snap-gene-0.18, maker-scaffold24656-snap-gene-0.3, g56895, g78790, g76208, g12210, g10981, maker-scaffold09526-snap-gene-0.8, g54388, g75853, maker-scaffold09105-augustus-gene-0.4,
snap_masked-scaffold01198-abinit-gene-0.20, g33937, augustus_masked-scaffold11924-abinit-gene-0.0, g28836, g43712, g80241, g24739, snap_masked-scaffold40531-abinit-gene-0.1, g63415, g35853, g7741, g43165, maker-scaffold03669-augustus-gene-0.21, g33696, g28658, maker-scaffold01216-augustus-gene-0.32, g9700, g58048, augustus_masked-scaffold00558-abinit-gene-0.4, augustus_masked-scaffold38288-abinit-gene-0.0, maker-scaffold07337-snap-gene-0.20, g25785, g6148, g71955, g68918,
g60595, g73317, g36928, augustus_masked-scaffold11673-abinit-gene-0.0, g57227, maker-scaffold02510-augustus-gene-0.20, g36986, g56681, g12994, augustus_masked-scaffold07062-abinit-gene-0.2, g56911, g16434, maker-scaffold06659-augustus-gene-0.10, g72174, g5974, g55839, maker-scaffold03505-augustus-gene-0.15, g11320, snap_masked-scaffold03382-abinit-gene-0.16, g55212, g49974, g51191, g17437, maker-scaffold12523-snap-gene-0.4, g67864,
g26334, g59544, maker-scaffold31255-augustus-gene-0.6, g79520, g22740, g69213, g78788, g41990, snap_masked-scaffold00553-abinit-gene-0.34, maker-scaffold04487-augustus-gene-0.16, g21449, g10608, g22507, augustus_masked-scaffold17888-abinit-gene-0.0, g18769, maker-scaffold00688-snap-gene-0.38, maker-scaffold21188-augustus-gene-0.4, g28023, maker-scaffold03263-augustus-gene-0.8, snap_masked-scaffold00042-abinit-gene-1.22, g45767, g59943, g56814, g52201, augustus_masked-scaffold24928-abinit-gene-0.0,
maker-scaffold00657-snap-gene-0.39, maker-scaffold09115-augustus-gene-0.6, g13952, g48733, g63425, g43892, maker-scaffold06157-snap-gene-0.10, g22100, maker-scaffold08184-augustus-gene-0.12, g45075, g14886, g47572, g54787, g75946, g4818, augustus_masked-scaffold00745-abinit-gene-0.11, g10941, g69197, g77081, g25985, g71950, g3210, maker-scaffold25410-augustus-gene-0.3, g64512, g47080,
snap_masked-scaffold09970-abinit-gene-0.6, maker-scaffold04032-augustus-gene-0.16, augustus_masked-scaffold04289-abinit-gene-0.5, g46981, g23273, snap_masked-scaffold18203-abinit-gene-0.5, g65911, g10472, g68888, g77170, augustus_masked-scaffold03229-abinit-gene-0.5, g13824, maker-scaffold13289-snap-gene-0.6, maker-scaffold05620-snap-gene-0.23, maker-scaffold02015-augustus-gene-0.26, g64245, g43253, g30519, g49905, g59165, g49251, augustus_masked-scaffold20279-abinit-gene-0.0, g34435, maker-scaffold22651-augustus-gene-0.3, augustus_masked-scaffold09379-abinit-gene-0.3,
g18674, g18891, g27034, g13183, g67942, maker-scaffold10826-augustus-gene-0.6, maker-scaffold07051-snap-gene-0.12, g8717, augustus_masked-scaffold05562-abinit-gene-0.2, g9337, g6478, g23767, g70165, g26560, augustus_masked-scaffold05504-abinit-gene-0.3, g66171, g15213, maker-scaffold05327-snap-gene-0.14, maker-scaffold11826-augustus-gene-0.3, g15106, g10464, g8931, g43686, maker-scaffold00017-snap-gene-1.64, maker-scaffold13880-snap-gene-0.6,
g24464, g23515, g23015, g71811, snap_masked-scaffold00117-abinit-gene-0.14, g48307, g66571, g64516, g15459, g63809, g11297, g13241, augustus_masked-scaffold08758-abinit-gene-0.2, snap_masked-scaffold27271-abinit-gene-0.1, maker-scaffold03218-augustus-gene-0.21, g74549, g26436, g8826, g63060, maker-scaffold27214-augustus-gene-0.3, g1262, g37359, g32616, g24275, maker-scaffold00463-augustus-gene-0.30,
g23314, g10997, g64574, g64306, g55670, g6759, g58707, g73904, g12929, g7510, maker-scaffold05840-snap-gene-0.21, maker-scaffold06942-snap-gene-0.13, g56724, maker-scaffold04206-snap-gene-0.32, maker-scaffold07630-augustus-gene-0.9, g29306, g42332, g29238, maker-scaffold10029-snap-gene-0.14, g26830, g74255, snap_masked-scaffold29646-abinit-gene-0.1, snap_masked-scaffold26076-abinit-gene-0.3, maker-scaffold00592-snap-gene-0.53, g80250,
g74397, g51154, g53053, g10089, g61795, g38344, maker-scaffold00403-augustus-gene-0.23, augustus_masked-scaffold01415-abinit-gene-0.5, g1836, g45265, g72749, g79823, maker-scaffold04346-augustus-gene-0.32, maker-scaffold07510-snap-gene-0.9, g39560, g22045, g3434, augustus_masked-scaffold00008-abinit-gene-0.1, g38560, g42487, augustus_masked-scaffold20912-abinit-gene-0.1, g67854, g37231, g37311, g82,
g75216, g24953, maker-scaffold13632-augustus-gene-0.2, g5662, g17873, g55971, g75239, g30596, maker-scaffold08451-snap-gene-0.11, g67851, g76127, g17511, g72152, g18034, maker-scaffold00249-augustus-gene-1.16, g65121, g59601, g61474, g9656, g16600, g74550, snap_masked-scaffold00312-abinit-gene-0.41, maker-scaffold07340-augustus-gene-0.5, g258, g67720,
maker-scaffold11236-snap-gene-0.10, maker-scaffold12765-augustus-gene-0.11, maker-scaffold04845-snap-gene-0.8, augustus_masked-scaffold00095-abinit-gene-1.5, g78039, snap_masked-scaffold17693-abinit-gene-0.2, maker-scaffold05940-snap-gene-0.8, g10834, g78199, maker-scaffold08167-snap-gene-0.17, maker-scaffold08167-augustus-gene-0.12, g18184, maker-scaffold02951-augustus-gene-0.24, g78979, g8836, g40986, g22437, g14716, maker-scaffold00794-snap-gene-0.41, g79588, g72596, augustus_masked-scaffold15571-abinit-gene-0.2, snap_masked-scaffold10596-abinit-gene-0.6, g38570, g39926,
g27836, g43282, g5145, g57123, maker-scaffold03282-augustus-gene-0.25, g49797, g29254, maker-scaffold06250-snap-gene-0.12, maker-scaffold09493-snap-gene-0.7, maker-scaffold11173-snap-gene-0.7, maker-scaffold00558-snap-gene-0.35, g64801, g32344, g6428, g58864, maker-scaffold00574-augustus-gene-0.30, g74313, g10904, g10949, maker-scaffold05161-snap-gene-0.18, g53871, maker-scaffold00705-augustus-gene-0.43, snap_masked-scaffold36789-abinit-gene-0.1, g17048, g32265,
g23517, snap_masked-scaffold12178-abinit-gene-0.1, maker-scaffold00595-snap-gene-0.26, g46689, g70565, g67571, g55283, augustus_masked-scaffold36249-abinit-gene-0.0, g8825, g77878, maker-scaffold07748-snap-gene-0.17, augustus_masked-scaffold02937-abinit-gene-0.9, g48877, g74915, g77082, maker-scaffold02576-augustus-gene-0.17, g48571, g27792, g13182, g79730, g29805, g36031, g33374, g15218, g57485,
g55302, g4897, g8317, maker-scaffold07626-snap-gene-0.7, g43314, g54316, g2638, maker-scaffold01532-augustus-gene-0.21, g9103, augustus_masked-scaffold03278-abinit-gene-0.4, augustus_masked-scaffold02541-abinit-gene-0.6, g72109
